Caffeine metabolism - Antennarius striatus (striated frogfish)
KEGG pathway astr00232
Organism: Antennarius striatus (striated frogfish) (Eukaryotes > Animals > Fishes > other Teleostei)
Genes are placed on KEGG's reference pathway by orthology. The organism may not use every step.
Class: Metabolism > Biosynthesis of other secondary metabolites

Reactions
1-Methylxanthine => 1-Methyluric acid. 1-Methylxanthine + H2O + Oxygen <=> 1-Methyluric acid + Hydrogen peroxide (R07942, EC 1.17.3.2). Catalysed by xanthine dehydrogenase/oxidase: xdh (137591361).
1,3,7-Trimethyluric acid => 3,6,8-Trimethylallantoin. 1,3,7-Trimethyluric acid + Oxygen + 2 H2O <=> 3,6,8-Trimethylallantoin + CO2 + Hydrogen peroxide (R07981, EC 1.7.3.3). Catalysed by urate oxidase: uox (137599486).
1,7-Dimethylxanthine => 1,7-Dimethyluric acid. 1,7-Dimethylxanthine + Oxygen + H2O <=> 1,7-Dimethyluric acid + Hydrogen peroxide (R07977, EC 1.17.3.2). Catalysed by xanthine dehydrogenase/oxidase: xdh.
Theobromine => 3,7-Dimethyluric acid. Theobromine + H2O + Oxygen <=> 3,7-Dimethyluric acid + Hydrogen peroxide (R07978, EC 1.17.3.2). Catalysed by xanthine dehydrogenase/oxidase: xdh.
7-Methylxanthine => 7-Methyluric acid. 7-Methylxanthine + Oxygen + H2O <=> 7-Methyluric acid + Hydrogen peroxide (R07979, EC 1.17.3.2). Catalysed by xanthine dehydrogenase/oxidase: xdh.
